Organism: Rhizobium mesoamericanum STM3625. Proteins placed by automatic annotation (unreviewed entries).

Sub-pathway: sulfite from sulfate
Step 1 of 3: sulfate adenylyltransferase (EC 2.7.7.4). Genes: cysD (BN77_1880, K0PTQ7), nodP (BN77_p280005, K0Q5X1)
  sulfate + ATP + H(+) = adenosine 5'-phosphosulfate + diphosphate [RHEA:18133]
Step 1 of 3: sulfate adenylyltransferase (EC 2.7.7.4); adenylyl-sulfate kinase (EC 2.7.1.25). Genes: nodQ (BN77_p280004, K0PUH2), cysN (BN77_1879, K0PXX3)
  sulfate + ATP + H(+) = adenosine 5'-phosphosulfate + diphosphate [RHEA:18133]
  adenosine 5'-phosphosulfate + ATP = 3'-phosphoadenylyl sulfate + ADP + H(+) [RHEA:24152]

Pathway: hydrogen sulfide biosynthesis (sulfur metabolism) in Rhizobium mesoamericanum STM3625.
